One subsystem of EMBL GEMs Tangfeifania diversioriginum DSM 27063, a genome-scale metabolic model of Tangfeifania diversioriginum DSM 27063: 40 reactions and 25 genes.
The model file names no subsystems; reactions are grouped by the subsystem or pathway that their identifiers have in BiGG, VMH, KEGG or MetaCyc, so a group may be only a fragment of its pathway.

reaction | equation | compartment | EC | gene rule | PMID
Acetaldehyde reversible transport | Acetaldehyde [extracellular space] ⇌ Acetaldehyde [cytosol] | several | - | none (spontaneous) | -
N-acetyl-D-mannosamine transport via PTS | Phosphoenolpyruvate [cytosol] + N-Acetyl-D-mannosamine [extracellular space] → N-Acetyl-D-mannosamine 6-phosphate [cytosol] + Pyruvate [cytosol] | several | - | - | -
L alanine reversible transport via proton symport | L-Alanine [extracellular space] + H+ [extracellular space] ⇌ L-Alanine [cytosol] + H+ [cytosol] | several | - | WP_073165608.1 | -
Alanine-Sodium symporter | L-Alanine [extracellular space] + Sodium [extracellular space] → L-Alanine [cytosol] + Sodium [cytosol] | several | - | WP_073165608.1 | -
D arabinose reversible transport | D Arabinose [extracellular space] ⇌ D Arabinose [cytosol] | several | - | - | -
ARGtiDF | L-Arginine [extracellular space] ⇌ L-Arginine [cytosol] | several | - | WP_073163922.1 | -
Choline transport via proton symport | Choline [extracellular space] + H+ [extracellular space] ⇌ Choline [cytosol] + H+ [cytosol] | several | - | WP_073168268.1 | -
CO2 transporter via diffusion | CO2 [extracellular space] ⇌ CO2 [cytosol] | several | - | none (spontaneous) | -
Deoxyadenosine transport in via proton symport | Deoxyadenosine [extracellular space] + H+ [extracellular space] → Deoxyadenosine [cytosol] + H+ [cytosol] | several | - | WP_073171303.1 | -
Deoxycytidine transport in via proton symport | Deoxycytidine [extracellular space] + H+ [extracellular space] → Deoxycytidine [cytosol] + H+ [cytosol] | several | - | WP_073171303.1 | -
Deoxyuridine transport in via proton symport | Deoxyuridine [extracellular space] + H+ [extracellular space] → Deoxyuridine [cytosol] + H+ [cytosol] | several | - | WP_073171303.1 | -
Ethanolamine transport via diffusion  extracellular | Ethanolamine [extracellular space] ⇌ Ethanolamine [cytosol] | several | - | - | -
L-fucose transport via proton symport | L-Fucose [extracellular space] + H+ [extracellular space] ⇌ L-Fucose [cytosol] + H+ [cytosol] | several | - | WP_073172480.1 | -
D-glucose transport in via proton symport | D-Glucose [extracellular space] + H+ [extracellular space] → D-Glucose [cytosol] + H+ [cytosol] | several | - | WP_073166732.1 | -
Glyceraldehyde facilitated diffusion | D-Glyceraldehyde [extracellular space] ⇌ D-Glyceraldehyde [cytosol] | several | - | WP_073163838.1 | -
Glycolate transport via proton symport, reversible | Glycolate [extracellular space] + H+ [extracellular space] ⇌ Glycolate [cytosol] + H+ [cytosol] | several | - | - | -
Glycerol transport via channel | Glycerol [cytosol] ⇌ Glycerol [extracellular space] | several | - | WP_073163838.1 | -
Glycine reversible transport via proton symport | Glycine [extracellular space] + H+ [extracellular space] ⇌ Glycine [cytosol] + H+ [cytosol] | several | - | WP_073165608.1 | -
Guanine reversible transport via proton symport | Guanine [extracellular space] + H+ [extracellular space] → Guanine [cytosol] + H+ [cytosol] | several | - | WP_073170925.1 | -
H2O transport via diffusion | H2O [extracellular space] ⇌ H2O [cytosol] | several | - | none (spontaneous) | -
H2St | Hydrogen sulfide [extracellular space] ⇌ Hydrogen sulfide [cytosol] | several | - | none (spontaneous) | -
Hypoxanthine reversible transport via proton symport | H+ [extracellular space] + Hypoxanthine [extracellular space] → H+ [cytosol] + Hypoxanthine [cytosol] | several | - | WP_073170925.1 | -
Potassium reversible transport  via proton symport | H+ [extracellular space] + Potassium [extracellular space] → H+ [cytosol] + Potassium [cytosol] | several | - | WP_073171424.1 or WP_073172467.1 | -
Lactose transport via proton symport | H+ [extracellular space] + Lactose [extracellular space] ⇌ H+ [cytosol] + Lactose [cytosol] | several | - | - | -
LYStiDF | L-Lysine [extracellular space] ⇌ L-Lysine [cytosol] | several | - | WP_073163922.1 | -
Sodium proton antiporter  HNA is 11 | Sodium [cytosol] + H+ [extracellular space] → H+ [cytosol] + Sodium [extracellular space] | several | - | WP_073167300.1 or WP_073169682.1 or WP_073169684.1 or WP_073169687.1 or WP_073169690.1 or WP_073169697.1 or WP_083578223.1 | -
Ammonia reversible transport | Ammonium [extracellular space] ⇌ Ammonium [cytosol] | several | - | WP_073170369.1 (can also be spontaneous) | -
NO transport (diffusion) | Nitric oxide [extracellular space] ⇌ Nitric oxide [cytosol] | several | - | - | -
O2 transport  diffusion | O2 [extracellular space] ⇌ O2 [cytosol] | several | - | none (spontaneous) | -
Pantothenate reversible transport via proton symport | H+ [extracellular space] + (R)-Pantothenate [extracellular space] ⇌ H+ [cytosol] + (R)-Pantothenate [cytosol] | several | - | WP_083578165.1 | -
Pantothenate sodium symporter | Sodium [extracellular space] + (R)-Pantothenate [extracellular space] ⇌ Sodium [cytosol] + (R)-Pantothenate [cytosol] | several | - | WP_073171257.1 | -
L proline reversible transport via proton symport | H+ [extracellular space] + L-Proline [extracellular space] ⇌ H+ [cytosol] + L-Proline [cytosol] | several | - | WP_073164497.1 or WP_073171257.1 | -
Na+/Proline-L symporter | Sodium [extracellular space] + L-Proline [extracellular space] → Sodium [cytosol] + L-Proline [cytosol] | several | - | WP_073169522.1 or WP_073171257.1 | -
Pyridoxine transport via diffusion | Pyridoxine [extracellular space] ⇌ Pyridoxine [cytosol] | several | - | - | -
Spermidine transport out via proton antiport | Spermidine [cytosol] + H+ [extracellular space] → H+ [cytosol] + Spermidine [extracellular space] | several | - | WP_073165989.1 | -
Uracil transport via facilated diffusion | Uracil [extracellular space] ⇌ Uracil [cytosol] | several | - | WP_073170479.1 | -
Urea transport via facilitate diffusion | Urea [extracellular space] ⇌ Urea [cytosol] | several | - | WP_073163838.1 | -
Uridine transport in via proton symport | H+ [extracellular space] + Uridine [extracellular space] → H+ [cytosol] + Uridine [cytosol] | several | - | WP_073171303.1 | -
Ornithine transport via diffusion | Ornithine [extracellular space] ⇌ Ornithine [cytosol] | several | - | WP_073163922.1 | -
Putrescine/ornithine antiporter | Ornithine [cytosol] + Putrescine [extracellular space] ⇌ Putrescine [cytosol] + Ornithine [extracellular space] | several | - | WP_073170296.1 | -

Genes: WP_073165608.1, WP_073163922.1, WP_073168268.1, WP_073171303.1, WP_073172480.1, WP_073166732.1, WP_073163838.1, WP_073170925.1, WP_073171424.1, WP_073172467.1, WP_073167300.1, WP_073169682.1, WP_073169684.1, WP_073169687.1, WP_073169690.1, WP_073169697.1, WP_083578223.1, WP_073170369.1, WP_083578165.1, WP_073171257.1, WP_073164497.1, WP_073169522.1, WP_073170296.1, WP_073165989.1, WP_073170479.1

Subsystem: Transport, extracellular